GMP biosynthesis in Peptoclostridium litorale DSM 5388

Class: Purine metabolism. Proteins placed by automatic annotation (unreviewed entries).

Sub-pathway: GMP from XMP (L-Gln route)
Step 1 of 1: GMP synthase (glutamine-hydrolyzing) (EC 6.3.5.2). Genes: guaA (CLIT_20c00340, A0A069RBE4)
  XMP + L-glutamine + ATP + H2O = GMP + L-glutamate + AMP + diphosphate + 2 H(+) [RHEA:11680]
